# Cellular respiration > oxidative phosphorylation > NADH dehydrogenase complex > non-core modules > beta subcomplex

Organism: Beta vulgaris subsp. vulgaris
Source: MapMan bin assignment (MapMan store resource 534)

Cellular respiration > oxidative phosphorylation > NADH dehydrogenase complex > non-core modules > beta subcomplex > component NDUFB1/MNLL (1):
bv4_089980_taio

Cellular respiration > oxidative phosphorylation > NADH dehydrogenase complex > non-core modules > beta subcomplex > component NDUFB11/ESSS (1):
bv3_060930_onfe

Cellular respiration > oxidative phosphorylation > NADH dehydrogenase complex > non-core modules > beta subcomplex > component NDUFB2/AGGG (1):
- bv9_203400_hmut

Cellular respiration > oxidative phosphorylation > NADH dehydrogenase complex > non-core modules > beta subcomplex > component NDUFB3/B12 (2):
- bv6_144870_uqww
- bv6_145620_fzps

Cellular respiration > oxidative phosphorylation > NADH dehydrogenase complex > non-core modules > beta subcomplex > component NDUFB4/B15 (1):
- bv2_035740_uxee

Cellular respiration > oxidative phosphorylation > NADH dehydrogenase complex > non-core modules > beta subcomplex > component NDUFB5/SGDH (1):
- bv6_147340_inua

Cellular respiration > oxidative phosphorylation > NADH dehydrogenase complex > non-core modules > beta subcomplex > component NDUFB7/B18 (1):
- bv6_131700_qcyi

Cellular respiration > oxidative phosphorylation > NADH dehydrogenase complex > non-core modules > beta subcomplex > component NDUFB8/ASHI (1):
bv5_122800_adre

Cellular respiration > oxidative phosphorylation > NADH dehydrogenase complex > non-core modules > beta subcomplex > component NDUFB9/B22 (1):
- bv9_216410_wyqo

Cellular respiration > oxidative phosphorylation > NADH dehydrogenase complex > non-core modules > beta subcomplex > component NDUFB10/PDSW (1):
bv5_110890_sxxm

Identifier: 2.4.1.4.2
Parent bin: Cellular respiration > oxidative phosphorylation > NADH dehydrogenase complex > non-core modules
Child terms with annotated genes: Cellular respiration > oxidative phosphorylation > NADH dehydrogenase complex > non-core modules > beta subcomplex > component NDUFB1/MNLL (1); Cellular respiration > oxidative phosphorylation > NADH dehydrogenase complex > non-core modules > beta subcomplex > component NDUFB11/ESSS (1); Cellular respiration > oxidative phosphorylation > NADH dehydrogenase complex > non-core modules > beta subcomplex > component NDUFB2/AGGG (1); Cellular respiration > oxidative phosphorylation > NADH dehydrogenase complex > non-core modules > beta subcomplex > component NDUFB3/B12 (2); Cellular respiration > oxidative phosphorylation > NADH dehydrogenase complex > non-core modules > beta subcomplex > component NDUFB4/B15 (1); Cellular respiration > oxidative phosphorylation > NADH dehydrogenase complex > non-core modules > beta subcomplex > component NDUFB5/SGDH (1); Cellular respiration > oxidative phosphorylation > NADH dehydrogenase complex > non-core modules > beta subcomplex > component NDUFB7/B18 (1); Cellular respiration > oxidative phosphorylation > NADH dehydrogenase complex > non-core modules > beta subcomplex > component NDUFB8/ASHI (1); Cellular respiration > oxidative phosphorylation > NADH dehydrogenase complex > non-core modules > beta subcomplex > component NDUFB9/B22 (1); Cellular respiration > oxidative phosphorylation > NADH dehydrogenase complex > non-core modules > beta subcomplex > component NDUFB10/PDSW (1)
